One subsystem of EMBL GEMs Ehrlichia ruminantium str Welgevonden, a genome-scale metabolic model of Ehrlichia ruminantium str Welgevonden: 88 reactions and 60 genes.
The model file names no subsystems; reactions are grouped by the subsystem or pathway that their identifiers have in BiGG, VMH, KEGG or MetaCyc, so a group may be only a fragment of its pathway.

- 2-Demethylmenaquinone 8 + S-Adenosyl-L-methionine → S-Adenosyl-L-homocysteine + H+ + Menaquinone 8 in the cytosol. S-adenosylmethione:2-demethylmenaquinone methyltransferase, encoded by WP_011155449.1.
- 5-amino-1-(5-phospho-D-ribosyl)imidazole + H2O → 4-Amino-2-methyl-5-phosphomethylpyrimidine + 2 Formate + 4 H+ in the cytosol. 4-amino-2-methyl-5-phosphomethylpyrimidine synthetase, encoded by WP_011154979.1.
- 4-Amino-2-methyl-5-phosphomethylpyrimidine + ATP → 2-Methyl-4-amino-5-hydroxymethylpyrimidine diphosphate + ADP in the cytosol. Phosphomethylpyrimidine kinase (EC 2.7.4.7), encoded by WP_011154877.1.
- 2-Methyl-4-amino-5-hydroxymethylpyrimidine diphosphate + 4-Methyl-5-(2-phosphoethyl)-thiazole + H+ → Diphosphate + Thiamin monophosphate in the cytosol. Thiamine-phosphate diphosphorylase (EC 2.5.1.3), encoded by WP_011154877.1 or WP_011154892.1.
- ATP + Thiamin monophosphate → ADP + Thiamine diphosphate in the cytosol. Thiamine-phosphate kinase (EC 2.7.4.16), encoded by WP_011155178.1.
- 5-amino-1-(5-phospho-D-ribosyl)imidazole + H2O + NAD+ → 4-Amino-2-methyl-5-phosphomethylpyrimidine + 2 Formate + 3 H+ + NADH in the cytosol. 4-amino-2-methyl-5-phosphomethylpyrimidine synthetase, encoded by WP_011154979.1.
- L-Aspartate + O2 → H+ + Hydrogen peroxide + Iminoaspartate in the cytosol. L-aspartate oxidase (EC 1.4.3.16), no gene assigned.
- Dihydroxyacetone phosphate + Iminoaspartate → 2 H2O + Phosphate + Quinolinate in the cytosol. Quinolinate synthase (EC 2.5.1.72), encoded by WP_011154706.1.
- 2 H+ + 5-Phospho-alpha-D-ribose 1-diphosphate + Quinolinate → CO2 + Nicotinate D-ribonucleotide + Diphosphate in the cytosol. Nicotinate-nucleotide diphosphorylase (carboxylating) (EC 2.4.2.19), encoded by WP_011154697.1.
- L-Cysteine + Dethiobiotin → L-Alanine + Biotin + 2 H+ in the cytosol. Biotin synthase (ala-L producing), encoded by WP_011155330.1.
- L-Alanine + Pyridoxal 5'-phosphate → Pyridoxamine 5'-phosphate + Pyruvate in the cytosol. Alanine transaminase, encoded by WP_011155363.1.
- H2O + O2 + Pyridoxamine 5'-phosphate → Hydrogen peroxide + Ammonium + Pyridoxal 5'-phosphate in the cytosol. Pyridoxamine 5'-phosphate oxidase (EC 1.4.3.5), encoded by WP_011154869.1 or WP_011155020.1.
- D-Alanine + Pyridoxal 5'-phosphate → Pyridoxamine 5'-phosphate + Pyruvate in the cytosol. D-alanine transaminase, encoded by WP_011155363.1.
- Glyceraldehyde 3-phosphate + H+ + Pyruvate → CO2 + 1-deoxy-D-xylulose 5-phosphate in the cytosol. 1-deoxy-D-xylulose 5-phosphate synthase (EC 2.2.1.7), no gene assigned.
- 1-deoxy-D-xylulose 5-phosphate + H+ + NADPH → 2-C-methyl-D-erythritol 4-phosphate + NADP+ in the cytosol. 1-deoxy-D-xylulose reductoisomerase (EC 1.1.1.267), encoded by WP_011155156.1.
- 2-C-methyl-D-erythritol 4-phosphate + CTP + H+ → 4-(cytidine 5'-diphospho)-2-C-methyl-D-erythritol + Diphosphate in the cytosol. 2-C-methyl-D-erythritol 4-phosphate cytidylyltransferase (EC 2.7.7.60), encoded by WP_011154787.1.
- 4-(cytidine 5'-diphospho)-2-C-methyl-D-erythritol + ATP → 2-phospho-4-(cytidine 5'-diphospho)-2-C-methyl-D-erythritol + ADP + H+ in the cytosol. 4-(cytidine 5'-diphospho)-2-C-methyl-D-erythritol kinase (EC 2.7.1.148), encoded by WP_011155015.1.
- 2-phospho-4-(cytidine 5'-diphospho)-2-C-methyl-D-erythritol → 2-C-methyl-D-erythritol 2,4-cyclodiphosphate + CMP in the cytosol. 2-C-methyl-D-erythritol 2,4-cyclodiphosphate synthase (EC 4.6.1.12), encoded by WP_011154786.1.
- 2-C-methyl-D-erythritol 2,4-cyclodiphosphate + NADH → 1-hydroxy-2-methyl-2-(E)-butenyl 4-diphosphate + H2O + NAD+ in the cytosol. 2C-methyl-D-erythritol 2,4 cyclodiphosphate dehydratase, encoded by WP_011155154.1.
- H+ + 1-hydroxy-2-methyl-2-(E)-butenyl 4-diphosphate + NADH → Dimethylallyl diphosphate + H2O + NAD+ in the cytosol. 1-hydroxy-2-methyl-2-(E)-butenyl 4-diphosphate reductase (dmpp) (EC 1.17.1.2), encoded by WP_011155198.1 or WP_011155293.1.
- Dimethylallyl diphosphate + Isopentenyl diphosphate → Geranyl diphosphate + Diphosphate in the cytosol. Dimethylallyltranstransferase (EC 2.5.1.1), encoded by WP_011154743.1 or WP_011155246.1.
- Geranyl diphosphate + Isopentenyl diphosphate → Farnesyl diphosphate + Diphosphate in the cytosol. Geranyltranstransferase (EC 2.5.1.10), encoded by WP_011154743.1 or WP_011155246.1.
- Farnesyl diphosphate + H2O + Protoheme → Heme O + Diphosphate in the cytosol. Heme O synthase (EC 2.5.1.-), encoded by WP_011155454.1.
- Farnesyl diphosphate + 5 Isopentenyl diphosphate → All-trans-Octaprenyl diphosphate + 5 Diphosphate in the cytosol. Octaprenyl pyrophosphate synthase (EC 2.5.1.90), encoded by WP_011154743.1.
- 1,4-Dihydroxy-2-naphthoate + H+ + All-trans-Octaprenyl diphosphate → 2-Demethylmenaquinol 8 + CO2 + Diphosphate in the cytosol. 1,4-dihydroxy-2-naphthoate octaprenyltransferase (EC 2.5.1.74), no gene assigned.
- 2-Demethylmenaquinol 8 + S-Adenosyl-L-methionine → S-Adenosyl-L-homocysteine + H+ + Menaquinol 8 in the cytosol. S-adenosylmethione:2-demthylmenaquinole methyltransferase (menaquinone 8) (EC 2.1.1.163), encoded by WP_011155449.1.
- 4-Hydroxybenzoate + All-trans-Octaprenyl diphosphate → 3-Octaprenyl-4-hydroxybenzoate + Diphosphate in the cytosol. Hydroxybenzoate octaprenyltransferase (EC 2.5.1.39), encoded by WP_011155259.1.
- 3-Octaprenyl-4-hydroxybenzoate + H+ → 2-Octaprenylphenol + CO2 in the cytosol. Octaprenyl-hydroxybenzoate decarboxylase (EC 4.1.1.98), no gene assigned.
- 2-Octaprenylphenol + 0.5 O2 → 2-Octaprenyl-6-hydroxyphenol in the cytosol. 2-Octaprenylphenol hydroxylase, encoded by WP_011154944.1.
- H+ + 1-hydroxy-2-methyl-2-(E)-butenyl 4-diphosphate + NADH → H2O + Isopentenyl diphosphate + NAD+ in the cytosol. 1-hydroxy-2-methyl-2-(E)-butenyl 4-diphosphate reductase (ipdp) (EC 1.17.1.2), encoded by WP_011155198.1 or WP_011155293.1.
- ATP + L-Cysteine + 1-deoxy-D-xylulose 5-phosphate + L-Tyrosine → 4-Methyl-5-(2-phosphoethyl)-thiazole + L-Alanine + AMP + CO2 + H+ + H2O + Diphosphate + 4-Hydroxy-benzyl alcohol in the cytosol. Thiazole phosphate synthesis, encoded by WP_011155441.1.
- Dethiobiotin + 2 Sulfur ⇌ Biotin + Hydrogen sulfide in the cytosol. Biotin synthase (EC 2.8.1.6), no gene assigned.
- S-Adenosyl-L-methionine + Dethiobiotin + Sulfur → Biotin + 5'-Deoxyadenosine + H+ + L-Methionine in the cytosol. Biotin synthase (EC 2.8.1.6), encoded by WP_011155330.1.
- 5'-Deoxyadenosine + H2O → 5'-deoxyribose + Adenine in the cytosol. 5'-deoxyadenosine nuclosidase, no gene assigned.
- Chorismate → 4-Hydroxybenzoate + Pyruvate in the cytosol. Chorismate pyruvate lyase (EC 4.1.3.40), no gene assigned.
- D-Ribulose 5-phosphate → 3,4-dihydroxy-2-butanone 4-phosphate + Formate + H+ in the cytosol. 3,4-Dihydroxy-2-butanone-4-phosphate synthase (EC 4.1.99.12), encoded by WP_011154714.1 or WP_011154763.1.
- 4-(1-D-Ribitylamino)-5-aminouracil + 3,4-dihydroxy-2-butanone 4-phosphate → 6,7-Dimethyl-8-(1-D-ribityl)lumazine + 2 H2O + Phosphate in the cytosol. Riboflavin synthase (EC 2.5.1.78), encoded by WP_011154993.1.
- 2 6,7-Dimethyl-8-(1-D-ribityl)lumazine → 4-(1-D-Ribitylamino)-5-aminouracil + Riboflavin in the cytosol. Riboflavin synthase (EC 2.5.1.9), encoded by WP_011154993.1 or WP_011155417.1.
- ATP + Riboflavin → ADP + FMN + H+ in the cytosol. Riboflavin kinase (EC 2.7.1.26), encoded by WP_011155492.1.
- ATP + FMN + H+ → FAD + Diphosphate in the cytosol. FMN adenylyltransferase (EC 2.7.7.2), encoded by WP_011155492.1.
- Dihydroneopterin ⇌ 6-hydroxymethyl dihydropterin + Glycolaldehyde in the cytosol. Dihydroneopterin aldolase reversible (EC 4.1.2.25), encoded by WP_011155138.1.
- 6-hydroxymethyl dihydropterin + ATP → 6-hydroxymethyl-dihydropterin pyrophosphate + AMP + H+ in the cytosol. 6-hydroxymethyl-dihydropterin pyrophosphokinase (EC 2.7.6.3), encoded by WP_011155332.1.
- 4-Aminobenzoate + 6-hydroxymethyl-dihydropterin pyrophosphate → Dihydropteroate + Diphosphate in the cytosol. Dihydropteroate synthase (EC 2.5.1.15), encoded by WP_011155309.1 or WP_011155310.1.
- ATP + Dihydropteroate + L-Glutamate → ADP + 7,8-Dihydrofolate + H+ + Phosphate in the cytosol. Dihydrofolate synthase (EC 6.3.2.17), encoded by WP_011155049.1 or WP_011155309.1.
- 7,8-Dihydrofolate + H+ + NADPH ⇌ NADP+ + 5,6,7,8-Tetrahydrofolate in the cytosol. Dihydrofolate reductase (EC 1.5.1.3), no gene assigned.
- ATP + L-Cysteine + L-Glutamate → ADP + Gamma-L-Glutamyl-L-cysteine + H+ + Phosphate in the cytosol. Gamma-glutamylcysteine synthetase (EC 6.3.2.2), no gene assigned.
- ATP + Gamma-L-Glutamyl-L-cysteine + Glycine → ADP + Reduced glutathione + H+ + Phosphate in the cytosol. Glutathione synthetase (EC 6.3.2.3), encoded by WP_011155343.1.
- Oxidized glutathione + H+ + NADPH ⇌ 2 Reduced glutathione + NADP+ in the cytosol. Glutathione oxidoreductase (EC 1.8.1.7), no gene assigned.
- GTP + H2O → 2-Amino-4-hydroxy-6-(erythro-1,2,3-trihydroxypropyl)dihydropteridine triphosphate + Formate + H+ in the cytosol. GTP cyclohydrolase I (EC 3.5.4.16), encoded by WP_011155082.1.
- GTP + 3 H2O → 2,5-Diamino-6-(ribosylamino)-4-(3H)-pyrimidinone 5'-phosphate + Formate + 2 H+ + Diphosphate in the cytosol. GTP cyclohydrolase II (25drapp) (EC 3.5.4.25), encoded by WP_011154763.1.
- 2,5-Diamino-6-(ribosylamino)-4-(3H)-pyrimidinone 5'-phosphate + H+ + H2O → 5-Amino-6-(5'-phosphoribosylamino)uracil + Ammonium in the cytosol. Diaminohydroxyphosphoribosylaminopryrimidine deaminase (25drapp) (EC 3.5.4.26), encoded by WP_011256015.1.
- 5-Amino-6-(5'-phosphoribosylamino)uracil + H+ + NADPH → 5-Amino-6-(5'-phosphoribitylamino)uracil + NADP+ in the cytosol. 5-amino-6-(5-phosphoribosylamino)uracil reductase (EC 1.1.1.193), encoded by WP_011256015.1.
- 5-Amino-6-(5'-phosphoribitylamino)uracil + H2O → 4-(1-D-Ribitylamino)-5-aminouracil + Phosphate in the cytosol. Pyrimidine phosphatase (EC 3.1.3.-), no gene assigned.
- 4-Amino-5-hydroxymethyl-2-methylpyrimidine + ATP → 4-Amino-2-methyl-5-phosphomethylpyrimidine + ADP + H+ in the cytosol. Hydroxymethylpyrimidine kinase (ATP) (EC 2.7.1.49), encoded by WP_011154877.1.
- Chorismate ⇌ Isochorismate in the cytosol. Isochorismate synthase (EC 5.4.4.2), no gene assigned.
- H+ + Octanoyl-ACP (n-C8:0ACP) → Acyl carrier protein + Octanoate (protein bound) in the cytosol. Lipoyl(octanoyl) transferase, encoded by WP_011155316.1.
- [4Fe-4S] iron-sulfur cluster + 2 S-Adenosyl-L-methionine + H+ + NAD+ + Octanoate (protein bound) → [2Fe-2S] iron-sulfur cluster + 2 5'-Deoxyadenosine + 2 Fe2+ + Lipoate (protein bound) + 2 L-Methionine + NADH in the cytosol. Lipoate synthase, encoded by WP_011155209.1.
- [2Fe-2S] iron-sulfur cluster + S-Adenosyl-L-methionine + Dethiobiotin → [2Fe-1S] desulfurated iron-sulfur cluster + Biotin + 5'-Deoxyadenosine + H+ + L-Methionine in the cytosol. Biotin synthase, encoded by WP_011155330.1.
- [2Fe-1S] desulfurated iron-sulfur cluster + IscS with bound sulfur + IscU scaffold protein → 4 H+ + IscS sulfur acceptor protein + IscU with bound [2Fe-2S] cluster in the cytosol. ISC [2Fe-2S] regeneration, encoded by WP_011155097.1 and WP_011155098.1.
- L-Cysteine + IscS sulfur acceptor protein → L-Alanine + IscS with bound sulfur in the cytosol. ISC Cysteine desulfuration, encoded by WP_011155097.1 or WP_011256077.1.
- FADH2 + 2 Fe2+ + 2 IscS with bound sulfur + IscU with bound [2Fe-2S] cluster → FAD + 6 H+ + 2 IscS sulfur acceptor protein + IscU with two bound [2Fe-2S] clusters in the cytosol. ISC [2Fe-2S] Synthesis II, no gene assigned.
- FADH2 + 2 H+ + IscU with two bound [2Fe-2S] clusters → FAD + IscU with bound [4Fe-4S] cluster in the cytosol. ISC [4Fe-4S] Reduction, encoded by WP_011155098.1.
- 4 H+ + IscU with bound [4Fe-4S] cluster → [4Fe-4S] iron-sulfur cluster + IscU scaffold protein in the cytosol. ISC [4Fe-4S] Transfer, encoded by WP_011155098.1 and WP_011155099.1.
- 4 H+ + IscU with bound [2Fe-2S] cluster → [2Fe-2S] iron-sulfur cluster + IscU scaffold protein in the cytosol. ISC [2Fe-2S] Transfer, encoded by WP_011155098.1 and WP_011155099.1.
- Fe2+ + Protoporphyrin → 2 H+ + Protoheme in the cytosol. Ferrochelatase (EC 4.99.1.1), encoded by WP_011155299.1.
- H2O + NAD+ → AMP + 2 H+ + NMN in the cytosol. NAD diphosphatase (EC 3.6.1.9), encoded by WP_011155373.1.
- ATP + H+ + NMN → NAD+ + Diphosphate in the cytosol. Nicotinamide-nucleotide adenylyltransferase (EC 2.7.7.18), encoded by WP_011154973.1.
- ATP + NAD+ → ADP + H+ + NADP+ in the cytosol. NAD kinase (EC 2.7.1.23), encoded by WP_011155427.1.
- ATP + Deamino-NAD+ + Ammonium → AMP + H+ + NAD+ + Diphosphate in the cytosol. NAD synthase (nh3) (EC 6.3.1.5), encoded by WP_011154955.1.
- ATP + (R)-Pantothenate → D-4'-Phosphopantothenate + ADP + H+ in the cytosol. Pantothenate kinase (EC 2.7.1.33), encoded by WP_011154864.1.
- D-4'-Phosphopantothenate + CTP + L-Cysteine → N-((R)-4-Phosphopantothenoyl)-L-cysteine + CMP + H+ + Diphosphate in the cytosol. Phosphopantothenate-cysteine ligase (EC 6.3.2.5), encoded by WP_011255240.1 or WP_011256139.1.
- N-((R)-4-Phosphopantothenoyl)-L-cysteine + H+ → CO2 + Pantetheine 4'-phosphate in the cytosol. Phosphopantothenoylcysteine decarboxylase (EC 4.1.1.36), encoded by WP_011255240.1 or WP_011256139.1.
- ATP + H+ + Pantetheine 4'-phosphate → Dephospho-CoA + Diphosphate in the cytosol. Pantetheine-phosphate adenylyltransferase (EC 2.7.7.3), encoded by WP_011155027.1.
- ATP + Dephospho-CoA → ADP + CoA + H+ in the cytosol. Dephospho-CoA kinase (EC 2.7.1.24), encoded by WP_011154978.1.
- ATP + Pyridoxal → ADP + H+ + Pyridoxal 5'-phosphate in the cytosol. Pyridoxal kinase (EC 2.7.1.35), no gene assigned.
- ATP + N Ribosylnicotinamide C11H15N2O5 → ADP + H+ + NMN in the cytosol. Ribosylnicotinamide kinase (EC 2.7.1.22), no gene assigned.
- 2-Succinyl-6-hydroxy-2,4-cyclohexadiene-1-carboxylate → H2O + O-Succinylbenzoate in the cytosol. O-succinylbenzoate-CoA synthase (EC 4.2.1.113), no gene assigned.
- ATP + CoA + O-Succinylbenzoate → AMP + Diphosphate + O-Succinylbenzoyl-CoA in the cytosol. O-succinylbenzoate-CoA ligase (EC 6.2.1.26), no gene assigned.
- O-Succinylbenzoyl-CoA → CoA + 1,4-Dihydroxy-2-naphthoate in the cytosol. Naphthoate synthase (EC 4.1.3.36), no gene assigned.
- Coproporphyrinogen III + 2 H+ + O2 → 2 CO2 + 2 H2O + Protoporphyrinogen IX in the cytosol. Coproporphyrinogen oxidase (O2 required) (EC 1.3.3.3), encoded by WP_011155136.1.
- 1.5 O2 + Protoporphyrinogen IX → 3 H2O + Protoporphyrin in the cytosol. Protoporphyrinogen oxidase (aerobic) (EC 1.3.3.4), encoded by WP_044148706.1.
- L-Glutamate 1-semialdehyde ⇌ 5-Amino-4-oxopentanoate in the cytosol. Glutamate-1-semialdehyde aminotransferase (EC 5.4.3.8), no gene assigned.
- 2 5-Amino-4-oxopentanoate → H+ + 2 H2O + Porphobilinogen in the cytosol. Porphobilinogen synthase (EC 4.2.1.24), encoded by WP_011154956.1.
- H2O + 4 Porphobilinogen → Hydroxymethylbilane + 4 Ammonium in the cytosol. Hydroxymethylbilane synthase (EC 4.3.1.8), encoded by WP_011155050.1.
- Hydroxymethylbilane → H2O + Uroporphyrinogen III in the cytosol. Uroporphyrinogen-III synthase (EC 4.2.1.75), no gene assigned.
- 4 H+ + Uroporphyrinogen III → 4 CO2 + Coproporphyrinogen III in the cytosol. Uroporphyrinogen decarboxylase (uroporphyrinogen III) (EC 4.1.1.37), encoded by WP_011154701.1.
- L-Glutamyl-tRNA(Glu) + H+ + NADPH → L-Glutamate 1-semialdehyde + NADP+ + TRNA (Glu) in the cytosol. Glutamyl-tRNA reductase (EC 1.2.1.70), no gene assigned.
- ATP + L-Glutamate + TRNA (Glu) → AMP + L-Glutamyl-tRNA(Glu) + Diphosphate in the cytosol. Glutamyl-tRNA synthetase (EC 6.1.1.24), encoded by WP_011155113.1 or WP_011155439.1.

Subsystem: Cofactor and Prosthetic Group Biosynthesis